Cell wall biosynthesis in Serratia fonticola RB 25
Subsystem of AGORA2 Serratia fonticola RB 25, a genome-scale metabolic model of Serratia fonticola RB 25, version 2.01. It holds 46 reactions and 25 genes.

reaction | equation | compartment | EC | gene rule | PMID
CDPEAS: R07384 | CMP + 2 proton + Plasmenylethanolamine <=> 1-Alkenyl-2-acylglycerol + CDP-ethanolamine(1-) | cytosol | - | g.214943.CDS.3505 | -
ETHAAL: Ethanolamine ammonia-lyase | Ethanolamine => Acetaldehyde + Ammonium | cytosol | 4.3.1.7 | g.214943.CDS.4426 or g.214943.CDS.2919 | -
ETHAP: Ethanolamine phosphorylase | Ethanolamine + hydrogenphosphate => (2-Aminoethyl)phosphonate + Hydrogen peroxide | cytosol | 4.99.1.- | g.214943.CDS.3983 | -
G1PACT: glucosamine-1-phosphate N-acetyltransferase | Acetyl-CoA + D-Glucosamine 1-phosphate => N-Acetyl-D-glucosamine 1-phosphate + Coenzyme A + proton | cytosol | 2.3.1.157 | g.214943.CDS.2530 and g.214943.CDS.2530 | -
GLNSP1: glutamine synthetase (uaaAgld) | ATP + Ammonium + Undecaprenyl-diphospho-N-acetylmuramoyl-(N-acetylglucosamine)-L-alanyl-D-glutamyl-L-lysyl-D-alanyl-D-alanine => ADP + proton + hydrogenphosphate + Undecaprenyl-diphospho-N-acetylmuramoyl-(N-acetylglucosamine)-L-alanyl-D-glutaminyl-L-lysyl-D-alanyl-D-alanine | cytosol | 6.3.1.2 | g.214943.CDS.2182 | -
HDG3PACT: Hexadecanoyl(palmitoyl)-glycerol-3-phosphate O-acyltransferase | Glycerol 3-phosphate + fa6coa,Iso-C16:0 CoA Isohexadecanoyl-CoA <=> 1-hexadecanoyl-sn-glycerol 3-phosphate + Coenzyme A | cytosol | - | g.214943.CDS.1771 or (g.214943.CDS.1934 and g.214943.CDS.4618) | -
PGAMT: phosphoglucosamine mutase | D-Glucosamine 1-phosphate <=> D-Glucosamine 6-phosphate | cytosol | 5.4.2.10 | g.214943.CDS.2884 | -
PGPGT: Polyglycerol-phosphate alpha-glucosyltransferase | Prenol-45n teichoic acid + 45 UDPglucose <=> 45 proton + Prenol-45n teichoic acid-glucose substituted + 45 UDP | cytosol | - | g.214943.CDS.4243 | -
SGAT: Stearoyl-glycerol-3-phosphate O-acyltransferase | Glycerol 3-phosphate + Stearoyl-CoA (n-C18:0CoA) => 1-octadecanoyl-sn-glycerol 3-phosphate + Coenzyme A | cytosol | - | g.214943.CDS.1771 or (g.214943.CDS.4618 and g.214943.CDS.1934) | -
TDG3PACT: Tetradecanoyl-CoA(myristoyl)-glycerol-3-phosphate O-acyltransferase | Glycerol 3-phosphate + Tetradecanoyl-CoA (n-C14:0CoA) <=> 1-tetradecanoyl-sn-glycerol 3-phosphate + Coenzyme A | cytosol | - | g.214943.CDS.1771 or (g.214943.CDS.1934 and g.214943.CDS.4618) | -
TDPADGAT: dTDP-4-amino-4,6-dideoxy-D-glucose acetyltransferase | Acetyl-CoA + dTDP-4-amino-4,6-dideoxy-D-galactose => Coenzyme A + dTDP-4-acetamido-4,6-dideoxy-D-galactose + proton | cytosol | 2.3.1.210 | g.214943.CDS.2965 | -
TDPDRE: DTDP-4-Dehydrorhamnose 3, 5-Epimerase | dTDP-4-dehydro-6-deoxy-alpha-D-glucose(2-) => dTDP-4-dehydro-6-deoxy-L-mannose(2-) | cytosol | 5.1.3.13 | - | -
TECA2S140: Myristoyl-lipoteichoic acid synthesis n=24 linked glucose substituted | Myristoyllipoteichoic acid (n=24), linked, unsubstituted + 24 UDPglucose <=> 24 proton + Myristoyllipoteichoic acid (n=24), linked, glucose substituted + 24 UDP | cytosol | - | g.214943.CDS.4243 | -
TECA2S160: Palmitoyl-lipoteichoic acid synthesis n=24 linked glucose substituted | Palmitoyllipoteichoic acid (n=24), linked, unsubstituted + 24 UDPglucose <=> 24 proton + Palmitoyllipoteichoic acid (n=24), linked, glucose substituted + 24 UDP | cytosol | - | g.214943.CDS.4243 | -
TECA2S180: Stearoyl-lipoteichoic acsd synthesis n=24 linked glucose substituted | Stearoyllipoteichoic acid (n=24), linked, unsubstituted + 24 UDPglucose <=> 24 proton + Stearoyllipoteichoic acid (n=24), linked, glucose substituted + 24 UDP | cytosol | - | g.214943.CDS.4243 | -
TECA2SAI15: Anteisopentadecanoyl-lipoteichoic acid synthesis n=24 linked glucose substituted | Anteisopentadecanoyllipoteichoic acid (n=24), linked, unsubstituted + 24 UDPglucose <=> Anteisopentadecanoyllipoteichoic acid (n=24), linked, glucose substituted + 24 proton + 24 UDP | cytosol | - | g.214943.CDS.4243 | -
TECA2SAI17: Anteisoheptadecanoyl-lipoteichoic acid synthesis n=24 linked glucose substituted | Anteisoheptadecanoyllipoteichoic acid (n=24), linked, unsubstituted + 24 UDPglucose <=> Anteisoheptadecanoyllipoteichoic acid (n=24), linked, glucose substituted + 24 proton + 24 UDP | cytosol | - | g.214943.CDS.4243 | -
TECA2SI14: Isotetradecanoyl-lipoteichoic acid synthesis n=24 linked glucose substituted | Isotetradecanoyllipoteichoic acid (n=24), linked, unsubstituted + 24 UDPglucose <=> 24 proton + Isotetradecanoyllipoteichoic acid (n=24), linked, glucose substituted + 24 UDP | cytosol | - | g.214943.CDS.4243 | -
TECA2SI15: Isopentadecanoyl-lipoteichoic acid synthesis n=24 linked glucose substituted | Isopentadecanoyllipoteichoic acid (n=24), linked, unsubstituted + 24 UDPglucose <=> 24 proton + Isopentadecanoyllipoteichoic acid (n=24), linked, glucose substituted + 24 UDP | cytosol | - | g.214943.CDS.4243 | -
TECA2SI16: Isohexadecanoyl-lipoteichoic acid synthesis n=24 linked glucose substituted | Isohexadecanoyllipoteichoic acid (n=24), linked, unsubstituted + 24 UDPglucose <=> 24 proton + Isohexadecanoyllipoteichoic acid (n=24), linked, glucose substituted + 24 UDP | cytosol | - | g.214943.CDS.4243 | -
TECA2SI17: Isoheptadecanoyl-lipoteichoic acid synthesis n=24 linked glucose substituted | Isoheptadecanoyllipoteichoic acid (n=24), linked, unsubstituted + 24 UDPglucose <=> 24 proton + Isoheptadecanoyllipoteichoic acid (n=24), linked, glucose substituted + 24 UDP | cytosol | - | g.214943.CDS.4243 | -
TECA5S140: myristoyl-lipoteichoic acid synthesis (n=24), linked, N-acetylglucosamine substituted | Myristoyllipoteichoic acid (n=24), linked, unsubstituted + 24 UDP-N-acetyl-alpha-D-glucosamine(2-) <=> 24 proton + Myristoyllipoteichoic acid (n=24), linked, N-acetyl-D-glucosamine + 24 UDP | cytosol | 2.7.8.- | g.214943.CDS.2992 or g.214943.CDS.4382 | -
TECA5S160: palmitoyl-lipoteichoic acid synthesis (n=24), linked, N-acetylglucosamine substituted | Palmitoyllipoteichoic acid (n=24), linked, unsubstituted + 24 UDP-N-acetyl-alpha-D-glucosamine(2-) <=> 24 proton + Palmitoyllipoteichoic acid (n=24), linked, N-acetyl-D-glucosamine + 24 UDP | cytosol | 2.7.8.- | g.214943.CDS.4382 or g.214943.CDS.2992 | -
TECA5S180: stearoyl-lipoteichoic acid synthesis (n=24), linked, N-acetylglucosamine substituted | Stearoyllipoteichoic acid (n=24), linked, unsubstituted + 24 UDP-N-acetyl-alpha-D-glucosamine(2-) <=> 24 proton + Stearoyllipoteichoic acid (n=24), linked, N-acetyl-D-glucosamine + 24 UDP | cytosol | 2.7.8.- | g.214943.CDS.2992 or g.214943.CDS.4382 | -
TECA5SAI15: anteisopentadecanoyl-lipoteichoic acid synthesis (n=24), linked, N-acetylglucosamine substituted | Anteisopentadecanoyllipoteichoic acid (n=24), linked, unsubstituted + 24 UDP-N-acetyl-alpha-D-glucosamine(2-) <=> Anteisopentadecanoyllipoteichoic acid (n=24), linked, N-acetyl-D-glucosamine + 24 proton + 24 UDP | cytosol | 2.7.8.- | g.214943.CDS.4382 or g.214943.CDS.2992 | -
TECA5SAI17: anteisoheptadecanoyl-lipoteichoic acid synthesis (n=24), linked, N-acetylglucosamine substituted | Anteisoheptadecanoyllipoteichoic acid (n=24), linked, unsubstituted + 24 UDP-N-acetyl-alpha-D-glucosamine(2-) <=> Anteisoheptadecanoyllipoteichoic acid (n=24), linked, N-acetyl-D-glucosamine + 24 proton + 24 UDP | cytosol | 2.7.8.- | g.214943.CDS.4382 or g.214943.CDS.2992 | -
TECA5SI14: isotetradecanoyl-lipoteichoic acid synthesis (n=24), linked, N-acetylglucosamine substituted | Isotetradecanoyllipoteichoic acid (n=24), linked, unsubstituted + 24 UDP-N-acetyl-alpha-D-glucosamine(2-) <=> 24 proton + Isotetradecanoyllipoteichoic acid (n=24), linked, N-acetyl-D-glucosamine + 24 UDP | cytosol | 2.7.8.- | g.214943.CDS.4382 or g.214943.CDS.2992 | -
TECA5SI15: isopentadecanoyl-lipoteichoic acid synthesis (n=24), linked, N-acetylglucosamine substituted | Isopentadecanoyllipoteichoic acid (n=24), linked, unsubstituted + 24 UDP-N-acetyl-alpha-D-glucosamine(2-) <=> 24 proton + Isopentadecanoyllipoteichoic acid (n=24), linked, N-acetyl-D-glucosamine + 24 UDP | cytosol | 2.7.8.- | g.214943.CDS.2992 or g.214943.CDS.4382 | -
TECA5SI16: isohexadecanoyl-lipoteichoic acid synthesis (n=24), linked, N-acetylglucosamine substituted | Isohexadecanoyllipoteichoic acid (n=24), linked, unsubstituted + 24 UDP-N-acetyl-alpha-D-glucosamine(2-) <=> 24 proton + Isohexadecanoyllipoteichoic acid (n=24), linked, N-acetyl-D-glucosamine + 24 UDP | cytosol | 2.7.8.- | g.214943.CDS.2992 or g.214943.CDS.4382 | -
TECA5SI17: isoheptadecanoyl-lipoteichoic acid synthesis (n=24), linked, N-acetylglucosamine substituted | Isoheptadecanoyllipoteichoic acid (n=24), linked, unsubstituted + 24 UDP-N-acetyl-alpha-D-glucosamine(2-) <=> 24 proton + Isoheptadecanoyllipoteichoic acid (n=24), linked, N-acetyl-D-glucosamine + 24 UDP | cytosol | 2.7.8.- | g.214943.CDS.4382 or g.214943.CDS.2992 | -
UAPGR: UDP-N-acetylenolpyruvoylglucosamine reductase | proton + Nicotinamide adenine dinucleotide phosphate - reduced + UDP-N-acetyl-3-O-(1-carboxyvinyl)-D-glucosamine => Nicotinamide adenine dinucleotide phosphate + UDP-N-acetylmuramate | cytosol | 1.1.1.158 | g.214943.CDS.2163 | -
UAMAS: UDP-N-acetylmuramoyl-L-alanine synthetase | L-alanine + ATP + UDP-N-acetylmuramate => ADP + proton + hydrogenphosphate + UDP-N-acetylmuramoyl-L-alanine | cytosol | 6.3.2.8 | g.214943.CDS.3112 | -
UAMAGS: UDP-N-acetylmuramoyl-L-alanyl-D-glutamate synthetase | ATP + D-Glutamate + UDP-N-acetylmuramoyl-L-alanine => ADP + proton + hydrogenphosphate + UDP-N-acetylmuramoyl-L-alanyl-D-glutamate | cytosol | 6.3.2.9 | g.214943.CDS.3890 | -
UAAGDS: UDP-N-acetylmuramoyl-L-alanyl-D-glutamyl-meso-2,6-diaminopimelate synthetase | meso-2,6-Diaminoheptanedioate + ATP + UDP-N-acetylmuramoyl-L-alanyl-D-glutamate => ADP + proton + hydrogenphosphate + UDP-N-acetylmuramoyl-L-alanyl-D-gamma-glutamyl-meso-2,6-diaminopimelate | cytosol | 6.3.2.13 | g.214943.CDS.3314 | -
UGMDDS: UDP-N-acetylmuramoyl-L-alanyl-D-glutamyl-meso-2,6-diaminopimeloyl-D-alanyl-D-alanine synthetase | D-Alanyl-D-alanine + ATP + UDP-N-acetylmuramoyl-L-alanyl-D-gamma-glutamyl-meso-2,6-diaminopimelate => ADP + proton + hydrogenphosphate + UDP-N-acetylmuramoyl-L-alanyl-D-glutamyl-meso-2,6-diaminopimeloyl-D-alanyl-D-alanine | cytosol | 6.3.2.15 | g.214943.CDS.3657 | -
PAPPT3: phospho-N-acetylmuramoyl-pentapeptide-transferase (meso-2,6-diaminopimelate) | Undecaprenyl phosphate + UDP-N-acetylmuramoyl-L-alanyl-D-glutamyl-meso-2,6-diaminopimeloyl-D-alanyl-D-alanine => Undecaprenyl-diphospho-N-acetylmuramoyl-L-alanyl-D-glutamyl-meso-2,6-diaminopimeloyl-D-alanyl-D-alanine + UMP | cytosol | 2.7.8.13 | g.214943.CDS.3505 | -
UAGPT3: UDP-N-acetylglucosamine-N-acetylmuramyl-(pentapeptide)pyrophosphoryl-undecaprenol N-acetylglucosamine transferase | UDP-N-acetyl-alpha-D-glucosamine(2-) + Undecaprenyl-diphospho-N-acetylmuramoyl-L-alanyl-D-glutamyl-meso-2,6-diaminopimeloyl-D-alanyl-D-alanine => proton + Undecaprenyl-diphospho-N-acetylmuramoyl-(N-acetylglucosamine)-L-ala-D-glu-meso-2,6-diaminopimeloyl-D-ala-D-ala + UDP | cytosol | 2.4.1.227 | g.214943.CDS.3725 | -
GLNSP3: glutamine synthetase (uaagmda) | ATP + Ammonium + Undecaprenyl-diphospho-N-acetylmuramoyl-(N-acetylglucosamine)-L-ala-D-glu-meso-2,6-diaminopimeloyl-D-ala-D-ala => ADP + proton + hydrogenphosphate + Undecaprenyl-diphospho-N-acetylmuramoyl-(N-acetylglucosamine)-L-alanyl-D-glutaminyl-meso-2,6-diaminopimeloyl-D-alanyl-D-alanine | cytosol | 6.3.1.2 | g.214943.CDS.2182 | -
PEPGLY: Peptidoglycan subunit synthesis | Peptidoglycan polymer (n-1 subunits) + proton + Undecaprenyl-diphospho-N-acetylmuramoyl-(N-acetylglucosamine)-L-ala-D-glu-meso-2,6-diaminopimeloyl-D-ala-D-ala => Peptidoglycan polymer (n subunits) + Carbon dioxide + Undecaprenyl diphosphate | cytosol | - | g.214943.CDS.1813 or g.214943.CDS.2587 or g.214943.CDS.1549 | -
UDCPDP: undecaprenyl-diphosphatase | Water + Undecaprenyl diphosphate => proton + hydrogenphosphate + Undecaprenyl phosphate | cytosol | 3.6.1.27 | g.214943.CDS.1670 | -
ACGAMT: UDP-N-acetylglucosamine:undecaprenylphosphate N-acetylglucosamine -1-phosphate transferase | UDP-N-acetyl-alpha-D-glucosamine(2-) + Undecaprenyl phosphate => UMP + Undecaprenyl diphospho N-acetyl-glucosamine | cytosol | 2.7.8.33 | g.214943.CDS.2992 or g.214943.CDS.4382 | -
PAPPT2: phospho-N-acetylmuramoyl-pentapeptide-transferase (gamma-glutamate) | UDP-N-acetylmuramoyl-L-alanyl-gamma-D-glutamyl-L-lysyl-D-alanyl-D-alanine + Undecaprenyl phosphate => Undecaprenyl-diphospho-N-acetylmuramoyl-L-alanyl-gamma-D-glutamyl-L-lysyl-D-alanyl-D-alanine + UMP | cytosol | 2.7.8.13 | g.214943.CDS.3505 | -
UAGPT2: UDP-N-acetylglucosamine-N-acetylmuramyl-(pentapeptide)pyrophosphoryl-undecaprenol N-acetylglucosamine transferase | Undecaprenyl-diphospho-N-acetylmuramoyl-L-alanyl-gamma-D-glutamyl-L-lysyl-D-alanyl-D-alanine + UDP-N-acetyl-alpha-D-glucosamine(2-) => proton + Undecaprenyl-diphospho-N-acetylmuramoyl-(N-acetylglucosamine)-L-alanyl-gamma-D-glutamyl-L-lysyl-D-alanyl-D-alanine + UDP | cytosol | 2.4.1.227 | g.214943.CDS.3725 | -
GLNSP2: glutamine synthetase (uaaGgla) | ATP + Ammonium + Undecaprenyl-diphospho-N-acetylmuramoyl-(N-acetylglucosamine)-L-alanyl-gamma-D-glutamyl-L-lysyl-D-alanyl-D-alanine => ADP + proton + hydrogenphosphate + Undecaprenyl-diphospho-N-acetylmuramoyl-(N-acetylglucosamine)-L-alanyl-D-isoglutaminyl-L-lysyl-D-alanyl-D-alanine | cytosol | 6.3.1.2 | g.214943.CDS.2182 | -
UDCPDPS: Undecaprenyl diphosphate synthase | Farnesyl diphosphate + 8 Isopentenyl diphosphate => 8 Diphosphate + Undecaprenyl diphosphate | cytosol | 2.5.1.31 | - | -
URFGTT | 2-Octaprenyl-6-methoxy-1,4-benzoquinone + S-Adenosyl-L-methionine => 2-Octaprenyl-3-methyl-6-methoxy-1,4-benzoquinone + S-Adenosyl-L-homocysteine + proton | cytosol | 2.1.1.- | g.214943.CDS.2836 | -